Gut microbiome atlas model msp_1041: Peptidoglycan biosynthesis
Organism: unclassified Blautia (metagenomic species pangenome msp_1041)
6 reactions.
The model file names no subsystems; reactions are grouped by the subsystem or pathway that their identifiers have in BiGG, VMH, KEGG or MetaCyc, so a group may be only a fragment of its pathway.

1. Undecaprenyl-diphosphate phosphohydrolase, EC 3.6.1.27
   H2O + Bactoprenyl diphosphate → Phosphate + H+ + Undecaprenylphosphate  (cytosol)

2. UDPMurAc(oyl-L-Ala-D-gamma-Glu-L-Lys-D-Ala-D-Ala):undecaprenyl-, EC 2.7.8.13
   Undecaprenylphosphate + UDPMurAc(oyl-L-Ala-D-gamma-Glu-L-Lys-D-Ala-D-Ala) ⇌ UMP + MurAc(oyl-L-Ala-D-gamma-Glu-L-Lys-D-Ala-D-Ala)-diphospho- undecaprenol  (cytosol)

3. UDPMurAc(oyl-L-Ala-D-gamma-Glu-L-Lys-D-Ala-D-Ala):undecaprenyl-, EC 2.7.8.13
   Undecaprenylphosphate + UDP-N-acetylmuramoyl-L-alanyl-D-glutamyl-6-carboxy-L-lysyl-D-alanyl- D-alanine ⇌ UMP + Undecaprenyl-diphospho-N-acetylmuramoyl-L-alanyl-D-glutamyl-meso-2-6-diaminopimeloyl-D-alanyl-D-alanine  (cytosol)

4. UDP-N-acetylglucosamine-N-acetylmuramyl-(pentapeptide)pyrophosphoryl-undecaprenol N-acetylglucosamine transferase, EC 2.4.1.227
   UDP-N-acetylglucosamine + Undecaprenyl-diphospho-N-acetylmuramoyl-L-alanyl-D-glutamyl-meso-2-6-diaminopimeloyl-D-alanyl-D-alanine ⇌ UDP + Undecaprenyl-diphospho-N-acetylmuramoyl--N-acetylglucosamine-L-ala-D-glu-meso-2-6-diaminopimeloyl-D-ala-D-ala  (cytosol)

5. UDP-N-acetylglucosamine-N-acetylmuramyl-(pentapeptide)pyrophosphoryl-undecaprenol N-acetylglucosamine transferase, EC 2.4.1.227
   UDP-N-acetylglucosamine + MurAc(oyl-L-Ala-D-gamma-Glu-L-Lys-D-Ala-D-Ala)-diphospho- undecaprenol ⇌ UDP + Undecaprenyl-diphospho-N-acetylmuramoyl-(N-acetylglucosamine)-L-alanyl-gamma-D-glutamyl-L-lysyl-D-alanyl-D-alanine  (cytosol)

6. Undecaprenyl-diphospho-N-acetylmuramoyl-(N-acetylglucosamine)-, EC 6.3.1.2
   ATP + NH3 + Undecaprenyl-diphospho-N-acetylmuramoyl-(N-acetylglucosamine)-L-alanyl-gamma-D-glutamyl-L-lysyl-D-alanyl-D-alanine → ADP + Phosphate + H+ + Undecaprenyl-diphospho-N-acetylmuramoyl-(N-acetylglucosamine)-L-alanyl-D-isoglutaminyl-L-lysyl-D-alanyl-D-alanine  (cytosol)